L-leucine biosynthesis in Acinetobacter qingfengensis

Class: Amino-acid biosynthesis. Proteins placed by automatic annotation (unreviewed entries).

Sub-pathway: L-leucine from 3-methyl-2-oxobutanoate
Step 1 of 4: 2-isopropylmalate synthase (EC 2.3.3.13). Genes: leuA (BJI46_04720, A0A1E7R169)
  3-methyl-2-oxobutanoate + acetyl-CoA + H2O = (2S)-2-isopropylmalate + CoA + H(+) [RHEA:21524]
Step 2 of 4: 3-isopropylmalate dehydratase (EC 4.2.1.33). Genes: leuC (BJI46_13540, A0A1E7R5G1), leuD (BJI46_13535, A0A1E7R5H7)
  (2R,3S)-3-isopropylmalate = (2S)-2-isopropylmalate [RHEA:32287]
Step 3 of 4: 3-isopropylmalate dehydrogenase (EC 1.1.1.85). Genes: leuB (BJI46_13525, A0A1E7R5A3)
  (2R,3S)-3-isopropylmalate + NAD(+) = 4-methyl-2-oxopentanoate + CO2 + NADH [RHEA:32271]
Step 4 of 4: branched-chain-amino-acid transaminase (EC 2.6.1.42). Genes: ilvE (BJI46_13940, A0A1E7R3G9)
  L-leucine + 2-oxoglutarate = 4-methyl-2-oxopentanoate + L-glutamate [RHEA:18321]
  L-isoleucine + 2-oxoglutarate = (S)-3-methyl-2-oxopentanoate + L-glutamate [RHEA:24801]
  L-valine + 2-oxoglutarate = 3-methyl-2-oxobutanoate + L-glutamate [RHEA:24813]
